MapMan bin: Protein homeostasis > proteolysis > serine-type peptidase activities > mitochondrion Clp-type protease complex > proteolytic component ClpP2
Species: Anthoceros agrestis
Database: MapMan bin assignment (PLAZA 5.0)
Identifier: 19.4.2.8.1
Parent bin: Protein homeostasis > proteolysis > serine-type peptidase activities > mitochondrion Clp-type protease complex

Genes assigned to this bin (1):
- AagrBONN_evm.TU.Sc2ySwM_117.489
